Phospholipid metabolism in Bacillus timonensis

Class: Lipid metabolism. Proteins placed by automatic annotation (unreviewed entries).

Member: acyl phosphate:glycerol-3-phosphate acyltransferase (EC 2.3.1.275). Genes: plsY (E1I69_20265, A0A4S3PKM9), plsY (E1I69_14460, A0A4V3V7I2)
  an acyl phosphate + sn-glycerol 3-phosphate = a 1-acyl-sn-glycero-3-phosphate + phosphate [RHEA:34075]
Member: phosphate acyltransferase (EC 2.3.1.274). Genes: plsX (E1I69_03970, A0A4S3PX36)
  a fatty acyl-[ACP] + phosphate = an acyl phosphate + holo-[ACP] [RHEA:42292]
